Dafachronic acid biosynthesis in Manacus vitellinus

Class: Steroid hormone biosynthesis. Proteins placed by automatic annotation (unreviewed entries).

Member: cholesterol 7-desaturase (EC 1.14.19.21). Genes: N305_07735 (A0A093SJA3)
  cholesterol + NADH + O2 + H(+) = 7-dehydrocholesterol + NAD(+) + 2 H2O [RHEA:51644]
  cholesterol + NADPH + O2 + H(+) = 7-dehydrocholesterol + NADP(+) + 2 H2O [RHEA:45024]
